Lysine metabolism in Mycobacterium shinjukuense CCUG 53584
Subsystem of EMBL GEMs Mycobacterium shinjukuense CCUG 53584, a genome-scale metabolic model of Mycobacterium shinjukuense CCUG 53584. It holds 6 reactions and 3 genes.
The model file names no subsystems; reactions are grouped by the subsystem or pathway that their identifiers have in BiGG, VMH, KEGG or MetaCyc, so a group may be only a fragment of its pathway.

- L-Lysine + O2 → CO2 + H+ + H2O + 5-Aminopentanamide in the cytosol. Lysine oxygenase (EC 1.13.12.2), no gene assigned.
- H2O + 5-Aminopentanamide → 5-Aminopentanoate + Ammonia in the cytosol. APENTAMAH (EC 3.5.1.30), no gene assigned.
- 2-Oxoglutarate + 5-Aminopentanoate ⇌ L-Glutamate + 5-Oxopentanoate in the cytosol. 5-aminopentanoate:2-oxoglutarate aminotransferase (EC 2.6.1.48), no gene assigned.
- H2O + NAD+ + 5-Oxopentanoate → 2 H+ + NADH + Glutarate in the cytosol. Glutarate-semialdehyde:NAD+ oxidoreductase (EC 1.2.1.20), encoded by WP_003419650.1 or WP_083050030.1.
- ATP + CoA + Glutarate → ADP + Phosphate + Glutaryl-CoA in the cytosol. Glutaryl-CoA synthetase (EC 6.2.1.6), no gene assigned.
- FAD + H+ + Glutaryl-CoA → Crotonoyl-CoA + CO2 + FADH2 in the cytosol. Glutaryl-CoA dehydrogenase (citosol) (EC 1.3.99.7), encoded by WP_083052183.1.

Genes: WP_083052183.1, WP_003419650.1, WP_083050030.1